Organism: Mus musculus (translated from human by orthology)
Evidence: text mining, prediction, high-throughput screens or automatic expansion of pathway diagrams; not curated as such by hand

Text-mined or predicted regulation:
Transcription factors without a cited paper, each regulates transcription of [this gene product]: Cebpa, Egr1, Fos, Hnf4a, Stat1 [PAZAR, DoRothEA confidence D]

Target: Ptgdr2
Identifier: Q9Z2J6
Protein name: Prostaglandin D2 receptor 2